Organism: Asparagus officinalis
Source: MapMan bin assignment (PLAZA 5.0)

Genes assigned to this bin (2):
- evm.TU.AsparagusV1_02.2029.V1.1
- evm.TU.AsparagusV1_06.1854.V1.1

MapMan bin: Protein modification > phosphorylation > protein serine/threonine phosphatase superfamily > PPP Fe-Zn-dependent phosphatase families > PPKL-class phosphatase (BSU/BSL)
Identifier: 18.4.25.1.7
Parent bin: Protein modification > phosphorylation > protein serine/threonine phosphatase superfamily > PPP Fe-Zn-dependent phosphatase families
